5-methoxycarbonylmethyl-2-thiouridine-tRNA biosynthesis in Glycine max

Class: tRNA modification. Proteins placed by automatic annotation (unreviewed entries).

Member: molybdopterin-synthase adenylyltransferase (EC 2.7.7.80); molybdopterin synthase sulfurtransferase (EC 2.8.1.11). Genes: LOC100801820 (I1JJC5), LOC100814736 (I1M6M9)
  [molybdopterin-synthase sulfur-carrier protein]-C-terminal Gly-Gly + ATP + H(+) = [molybdopterin-synthase sulfur-carrier protein]-C-terminal Gly-Gly-AMP + diphosphate [RHEA:43616]
  [molybdopterin-synthase sulfur-carrier protein]-C-terminal Gly-Gly-AMP + S-sulfanyl-L-cysteinyl-[cysteine desulfurase] + AH2 = [molybdopterin-synthase sulfur-carrier protein]-C-terminal-Gly-aminoethanethioate + L-cysteinyl-[cysteine desulfurase] + A + AMP + 2 H(+) [RHEA:48612]
Member: tRNA carboxymethyluridine synthase (EC 2.3.1.311). Genes: LOC100818764 (I1JXG5), LOC100784961 (I1KC74)
  uridine(34) in tRNA + acetyl-CoA + S-adenosyl-L-methionine + H2O = 5-(carboxymethyl)uridine(34) in tRNA + 5'-deoxyadenosine + L-methionine + CoA + 2 H(+) [RHEA:61020]
Other members. Genes: C6SXU4, C6T2Z1, NCS6 (C6T817), C6T8S0, C6TH84, C6THF8, LOC100804325 (I1JND0), LOC100816096 (I1JSC3), LOC100306072 (I1KIJ0), LOC100526992 (I1LFC4), LOC100799237 (I1LXN7), LOC100792556 (I1MBA9), GLYMA_02G226700 (K7KA66), LOC100790551 (K7KCA0), A0A097PMP8, GLYMA_03G108600 (A0A0R0KPT0), LOC100797712 (A0A2K7JP09)
